Guanine degradation in Heterostelium album PN500

Class: Purine metabolism. Proteins placed by automatic annotation (unreviewed entries).

Sub-pathway: xanthine from guanine
Step 1 of 1: guanine deaminase (EC 3.5.4.3). Genes: guaD (PPL_04089, D3B601)
  guanine + H2O + H(+) = xanthine + NH4(+) [RHEA:14665]
